AGORA2 Providencia stuartii MRSN 2154: Bile acid metabolism
Organism: Providencia stuartii MRSN 2154
4 reactions and 4 genes.
Reactions are grouped by the subsystem they have in other AGORA2 strains.

- 7alpha,12alpha-Dihydroxy-3-oxochol-4-enoate <=> Water + 12alpha-Hydroxy-3-oxochola-4,6-dienoate in the cytoplasm. 7alpha,12alpha-dihydroxy-3-oxochol-4-enoate hydro-lyase, encoded by eno [WP_004922479.1].
- Glycodeoxycholic Acid + Water => deoxycholic acid + Glycine + proton in the periplasm. Glycodeoxycholate hydrolysis by bile salt hydrolase (EC 3.5.1.24), periplasmatic, no gene assigned.
- 3alpha,7alpha,12alpha,24-Tetrahydroxy-5beta-cholestanoyl-CoA + Nicotinamide adenine dinucleotide <=> 3alpha,7alpha,12alpha-trihydroxy-24-oxo-5beta-cholestan-26-oyl-CoA(4-) + proton + Nicotinamide adenine dinucleotide - reduced in the cytoplasm. rxn03289, encoded by S70_RS07565 or S70_RS02610 or VQ573_RS01100 [WP_004923457.1].
- Water + Taurodeoxycholic acid => deoxycholic acid + Taurine in the periplasm. Taurodeoxycholate hydrolysis by bile salt hydrolase (EC 3.5.1.24), periplasmatic, no gene assigned.

Genes: eno, S70_RS07565, S70_RS02610, VQ573_RS01100